GDP-L-fucose biosynthesis via de novo pathway in Bison bison bison

Class: Nucleotide-sugar biosynthesis. Proteins placed by automatic annotation (unreviewed entries).

Sub-pathway: GDP-L-fucose from GDP-alpha-D-mannose
Step 1 of 2: GDP-mannose 4,6-dehydratase (EC 4.2.1.47). Genes: GMDS (A0A6P3I9U2)
  GDP-alpha-D-mannose = GDP-4-dehydro-alpha-D-rhamnose + H2O [RHEA:23820]

Not placed at a step:
Other members. Genes: TSTA3 (A0A6P3IDH7)
